Tetrahydrofolate interconversion in Caulobacter endophyticus

Class: One-carbon metabolism. Proteins placed by automatic annotation (unreviewed entries).

Member: glycine hydroxymethyltransferase (EC 2.1.2.1); D-alanine 2-hydroxymethyltransferase (EC 2.1.2.7). Genes: glyA (DDF67_23715, A0A2T9JEC5)
  (6R)-5,10-methylene-5,6,7,8-tetrahydrofolate + glycine + H2O = (6S)-5,6,7,8-tetrahydrofolate + L-serine [RHEA:15481]
  (6R)-5,10-methylene-5,6,7,8-tetrahydrofolate + D-alanine + H2O = 2-methylserine + (6S)-5,6,7,8-tetrahydrofolate [RHEA:10064]
Member: methylenetetrahydrofolate reductase (NADH) (EC 1.5.1.54); methylenetetrahydrofolate reductase [NAD(P)H] (EC 1.5.1.20). Genes: metF (DDF67_07740, A0A2T9K5W5)
  (6S)-5-methyl-5,6,7,8-tetrahydrofolate + NAD(+) = (6R)-5,10-methylene-5,6,7,8-tetrahydrofolate + NADH + H(+) [RHEA:19821]
Member: methylenetetrahydrofolate dehydrogenase (NADP(+)) (EC 1.5.1.5); methenyltetrahydrofolate cyclohydrolase (EC 3.5.4.9). Genes: folD (DDF67_02550, A0A2T9KCW4)
  (6R)-5,10-methylene-5,6,7,8-tetrahydrofolate + NADP(+) = (6R)-5,10-methenyltetrahydrofolate + NADPH [RHEA:22812]
  (6R)-5,10-methenyltetrahydrofolate + H2O = (6R)-10-formyltetrahydrofolate + H(+) [RHEA:23700]
